Organism: Pseudomonas segetis. Proteins placed by automatic annotation (unreviewed entries).

Sub-pathway: sn-glycerol 3-phosphate from glycerol
Step 1 of 1: glycerol kinase (EC 2.7.1.30). Genes: glpK (SAMN05216255_0316, A0A238ZE68)
  glycerol + ATP = sn-glycerol 3-phosphate + ADP + H(+) [RHEA:21644]

Pathway: glycerol degradation via glycerol kinase pathway (polyol metabolism) in Pseudomonas segetis.
